ADP-L-glycero-beta-D-manno-heptose biosynthesis in Amphritea japonica ATCC BAA-1530

Class: Nucleotide-sugar biosynthesis. Proteins placed by automatic annotation (unreviewed entries).

Sub-pathway: ADP-L-glycero-beta-D-manno-heptose from D-glycero-beta-D-manno-heptose 7-phosphate
Step 3 of 4: D-glycero-beta-D-manno-heptose 1-phosphate adenylyltransferase (EC 2.7.7.70); D-glycero-beta-D-manno-heptose-7-phosphate kinase (EC 2.7.1.167). Genes: gmhC (AMJAP_0211, A0A7R6SRI0)
  D-glycero-beta-D-manno-heptose 1-phosphate + ATP + H(+) = ADP-D-glycero-beta-D-manno-heptose + diphosphate [RHEA:27465]
  D-glycero-beta-D-manno-heptose 7-phosphate + ATP = D-glycero-beta-D-manno-heptose 1,7-bisphosphate + ADP + H(+) [RHEA:27473]
